CTP biosynthesis via salvage pathway in Tenacibaculum aiptasiae

Class: Pyrimidine metabolism. Proteins placed by automatic annotation (unreviewed entries).

Sub-pathway: CTP from cytidine
Step 1 of 3: uridine/cytidine kinase (EC 2.7.1.48). Genes: F7018_17445 (A0A7J5A6W6)
  uridine + ATP = UMP + ADP + H(+) [RHEA:16825]
  cytidine + ATP = CMP + ADP + H(+) [RHEA:24674]
